Pathway: Carbon fixation in photosynthetic organisms - Marinomonas posidonica
KEGG pathway mpc00710
Organism: Marinomonas posidonica (Prokaryotes > Bacteria > other Gammaproteobacteria > Marinomonas)
The steps and any description are KEGG's general ones. This genome's genes are matched to them by orthology.
Only part of this genome's gene assignments is listed here.
Class: Metabolism > Energy metabolism

C4-dicarboxylic acid cycle, phosphoenolpyruvate carboxykinase type (module M00170, partly present)
(1) Phosphoenolpyruvate => Oxaloacetate. Orthophosphate + Oxaloacetate <=> H2O + Phosphoenolpyruvate + CO2 (R00345, EC 4.1.1.31). Catalysed by phosphoenolpyruvate carboxylase: Mar181_2648.
(2) Oxaloacetate <=> L-Aspartate. Reaction R00355.
(3) L-Aspartate <=> Oxaloacetate. Reaction R00355.
(4) Oxaloacetate => Phosphoenolpyruvate. ATP + Oxaloacetate <=> ADP + Phosphoenolpyruvate + CO2 (R00341, EC 4.1.1.49). Catalysed by phosphoenolpyruvate carboxykinase (ATP): Mar181_0752.

Further reactions
- 3-Phospho-D-glyceroyl phosphate => D-Glyceraldehyde 3-phosphate. D-Glyceraldehyde 3-phosphate + Orthophosphate + NAD+ <=> 3-Phospho-D-glyceroyl phosphate + NADH + H+ (R01061, EC 1.2.1.12). Catalysed by glyceraldehyde 3-phosphate dehydrogenase (phosphorylating): Mar181_0367, Mar181_2761.
- D-Fructose 6-phosphate + D-Glyceraldehyde 3-phosphate <=> D-Erythrose 4-phosphate + D-Xylulose 5-phosphate (R01067, EC 2.2.1.1). Catalysed by transketolase: Mar181_1025, Mar181_1026, Mar181_3403.
- Sedoheptulose 7-phosphate + D-Glyceraldehyde 3-phosphate <=> D-Ribose 5-phosphate + D-Xylulose 5-phosphate (R01641, EC 2.2.1.1). Catalysed by transketolase: Mar181_1025, Mar181_1026, Mar181_3403.
- D-Ribose 5-phosphate <=> D-Ribulose 5-phosphate (R01056, EC 5.3.1.6). Catalysed by ribose 5-phosphate isomerase A: Mar181_3236.
